Gut microbiome atlas model msp_0088: Cysteine and methionine metabolism
Organism: Butyricimonas sp. Marseille-P3923 (metagenomic species pangenome msp_0088)
18 reactions.
The model file names no subsystems; reactions are grouped by the subsystem or pathway that their identifiers have in BiGG, VMH, KEGG or MetaCyc, so a group may be only a fragment of its pathway.

reaction | equation | compartment | EC | gene rule | PMID
rxn00426: L-Serine hydro-lyase (deaminating) | L-Serine <-> H2O + Dehydroalanine | cytosol | 4.3.1.17 | - | -
rxn00566: L-Cysteine L-homocysteine-lyase (deaminating) | H2O + L-Cysteine -> NH3 + Pyruvate + H2S | cytosol | 4.1.99.1, 4.4.1.1, 4.4.1.8 | - | -
rxn01735: L-Cystine Lysteine-lyase (deaminating) | H2O + L-Cystine <-> NH3 + Pyruvate + Thiocysteine | cytosol | 4.4.1.1, 4.4.1.8 | - | -
rxn00645: L-Cysteine:oxygen oxidoreductase | O2 + L-Cysteine -> H+ + 3-Sulfinoalanine | cytosol | 1.13.11.20 | - | -
rxn00693: 5-Methyltetrahydrofolate:L-homocysteine S-methyltransferase | 5-Methyltetrahydrofolate + Homocysteine -> L-Methionine + Tetrahydrofolate | cytosol | 2.1.1.13, 2.1.1.14 | - | -
rxn00126: ATP:L-methione S-adenosyltransferase | H2O + ATP + L-Methionine <-> Phosphate + PPi + S-Adenosyl-L-methionine | cytosol | 2.5.1.6 | - | -
rxn06799: S-Adenosyl-L-methionine:DNA (cytosine-5-)-methyltransferase | S-Adenosyl-L-methionine + DNA cytosine -> S-Adenosyl-homocysteine + H+ + DNA 5-methylcytosine | cytosol | 2.1.1.37 | - | -
rxn00143: S-Adenosyl-L-homocysteine homocysteinylribohydrolase | H2O + S-Adenosyl-homocysteine <-> Adenine + S-Ribosylhomocysteine | cytosol | 3.2.2.9 | - | -
rxn01021: Methylthioadenosine methylthioribohydrolase | H2O + 5-Methylthioadenosine <-> Adenine + 5-Methylthio-D-ribose | cytosol | 3.2.2.16, 3.2.2.9 | - | -
rxn01022: 5'-Methylthioadenosine:orthophosphate | Phosphate + H+ + 5-Methylthioadenosine <-> Adenine + methylthioribose-1-phosphate | cytosol | 2.4.2.28 | - | -
rxn03057: 5-Methylthio-5-deoxy-D-ribose-1-phosphate ketol-isomerase | methylthioribose-1-phosphate <-> methylthioribulose-1-phosphate | cytosol | 5.3.1.23 | - | -
rxn05104: S-Methyl-5-thio-D-ribulose-1-phosphate hydro-lyase | methylthioribulose-1-phosphate -> H2O + 2,3-diketo5-methylthio-1-phosphopentane | cytosol | 4.2.1.109 | - | -
rxn02246: O3-Acetyl-L-serine acetate-lyase (adding hydrogen sulfide) | Acetate + S-sulfocysteine -> H2S2O3 + O-Acetyl-L-serine | cytosol | 2.5.1.47, 2.5.1.48 | - | -
rxn06077: L-methionine:oxidized-thioredoxin S-oxidoreductase | L-Methionine S-oxide + trdrd -> H2O + L-Methionine + trdox | cytosol | 1.8.4.13, 1.8.4.14 | - | -
rxn07450: L-cysteate bisulfite-lyase (deaminating) | H2O + L-Cysteate -> NH3 + Pyruvate + Sulfite | cytosol | 4.4.1.25 | - | -
rxn00647: L-Cysteine:2-oxoglutarate aminotransferase | 2-Oxoglutarate + L-Cysteine <-> L-Glutamate + Mercaptopyruvate | cytosol | 2.6.1.3, 2.6.1.1 | - | -
rxn01757: L-Cysteate:2-oxoglutarate aminotransferase | 2-Oxoglutarate + L-Cysteate <-> L-Glutamate + 3-Sulfopyruvate | cytosol | 2.6.1.1 | - | -
rxn01906: 3-Sulfino-L-alanine:2-oxoglutarate aminotransferase | L-Glutamate + 3-Sulfinopyruvate -> 2-Oxoglutarate + 3-Sulfinoalanine | cytosol | 2.6.1.1 | - | -